A KEGG organism pathway
Organism: Picrophilus oshimae (Prokaryotes > Archaea > Thermoplasmatota > Picrophilus)
The steps and any description are KEGG's general ones. This genome's genes are matched to them by orthology.

Reaction sequence 1 (genes listed for only part of it)
1. Glycine + NAD+ => ADP-5-ethyl-4-methylthiazole-2-carboxylate. Reaction R12026. No gene is listed for this step.
2. ADP-5-ethyl-4-methylthiazole-2-carboxylate => 2-(2-Carboxy-4-methylthiazol-5-yl)ethyl phosphate. Reaction R10711. No gene is listed for this step.
3. New starting compound: Aminoimidazole ribotide => 4-Amino-2-methyl-5-(phosphooxymethyl)pyrimidine. Reaction R03472. No gene is listed for this step.
4. 4-Amino-2-methyl-5-(phosphooxymethyl)pyrimidine => 4-Amino-5-hydroxymethyl-2-methylpyrimidine diphosphate. ATP + 4-Amino-2-methyl-5-(phosphooxymethyl)pyrimidine <=> ADP + 4-Amino-5-hydroxymethyl-2-methylpyrimidine diphosphate (R04509, EC 2.7.4.7). Catalysed by hydroxymethylpyrimidine/phosphomethylpyrimidine kinase: PTO1290.
5. 4-Amino-5-hydroxymethyl-2-methylpyrimidine diphosphate + 2-(2-Carboxy-4-methylthiazol-5-yl)ethyl phosphate => Thiamin monophosphate. 4-Amino-5-hydroxymethyl-2-methylpyrimidine diphosphate + 2-(2-Carboxy-4-methylthiazol-5-yl)ethyl phosphate <=> Thiamin monophosphate + Diphosphate + CO2 (R10712, EC 2.5.1.3). Catalysed by thiamine-phosphate pyrophosphorylase: PTO1288.
6. Thiamin monophosphate => Thiamin diphosphate. ATP + Thiamin monophosphate <=> ADP + Thiamin diphosphate (R00617, EC 2.7.4.16). Catalysed by thiamine-monophosphate kinase: PTO0838.

Reaction sequence 2 (genes listed for only part of it)
1. 5-(2-Hydroxyethyl)-4-methylthiazole => 4-Methyl-5-(2-phosphooxyethyl)thiazole. Reaction R04448. No gene is listed for this step.
2. New starting compound: 4-Amino-5-hydroxymethyl-2-methylpyrimidine => 4-Amino-2-methyl-5-(phosphooxymethyl)pyrimidine. ATP + 4-Amino-5-hydroxymethyl-2-methylpyrimidine <=> ADP + 4-Amino-2-methyl-5-(phosphooxymethyl)pyrimidine (R03471, EC 2.7.1.49). Catalysed by hydroxymethylpyrimidine/phosphomethylpyrimidine kinase: PTO1290.
3. 4-Amino-2-methyl-5-(phosphooxymethyl)pyrimidine => 4-Amino-5-hydroxymethyl-2-methylpyrimidine diphosphate. Reaction R04509 (PTO1290), as in step 4 of reaction sequence 1.
4. 4-Amino-5-hydroxymethyl-2-methylpyrimidine diphosphate + 4-Methyl-5-(2-phosphooxyethyl)thiazole => Thiamin monophosphate. 4-Amino-5-hydroxymethyl-2-methylpyrimidine diphosphate + 4-Methyl-5-(2-phosphooxyethyl)thiazole <=> Diphosphate + Thiamin monophosphate (R03223, EC 2.5.1.3). Catalysed by thiamine-phosphate pyrophosphorylase: PTO1288.

Further reactions
- Adenylyl-[sulfur-carrier protein] => Thiocarboxy-[sulfur-carrier protein]. [Enzyme]-S-sulfanylcysteine + Adenylyl-[sulfur-carrier protein] + Reduced acceptor <=> AMP + Thiocarboxy-[sulfur-carrier protein] + [Enzyme]-cysteine + Acceptor (R07461, EC 2.8.1.4). Catalysed by tRNA uracil 4-sulfurtransferase: PTO0483.
- Thiamin diphosphate => Thiamin monophosphate. Thiamin diphosphate + H2O <=> Thiamin monophosphate + Orthophosphate (R00615, EC 3.6.1.15). Catalysed by nucleoside-triphosphatase: PTO0219.
- Thiamin diphosphate => Thiamin triphosphate. Thiamin diphosphate + ADP <=> Thiamin triphosphate + AMP (R11319, EC 2.7.4.3). Catalysed by adenylate kinase: PTO0664.
- Thiamine => 4-Amino-5-hydroxymethyl-2-methylpyrimidine + 5-(2-Hydroxyethyl)-4-methylthiazole. Thiamine + H2O <=> 4-Amino-5-hydroxymethyl-2-methylpyrimidine + 5-(2-Hydroxyethyl)-4-methylthiazole + H+ (R02133, EC 3.5.99.2). Catalysed by thiaminase (transcriptional activator TenA): PTO1258.
- 4-Amino-5-aminomethyl-2-methylpyrimidine => 4-Amino-5-hydroxymethyl-2-methylpyrimidine. 4-Amino-5-aminomethyl-2-methylpyrimidine + H2O <=> 4-Amino-5-hydroxymethyl-2-methylpyrimidine + Ammonia (R09993, EC 3.5.99.2). Catalysed by thiaminase (transcriptional activator TenA): PTO1258.

This pathway is Thiamine metabolism - Picrophilus oshimae.
KEGG pathway pto00730
Class: Metabolism > Metabolism of cofactors and vitamins
